Proline degradation in Neptuniibacter halophilus LMG 25378

Genome GCF_030295765.1 (Gammaproteobacteria); 2 of 2 orthologous groups present.

- AdhE, Succinate-semialdehyde dehydrogenase (COG1012; EC 1.2.1.16): QUD59_RS00535 (WP_286238854.1, 496 aa), QUD59_RS01170 (WP_286239013.1, 485 aa), QUD59_RS01255 (WP_286239040.1, 496 aa), QUD59_RS01395 (WP_286239087.1, 494 aa), QUD59_RS01845 (WP_286239219.1, 470 aa), QUD59_RS01910 (WP_286239236.1, 560 aa), QUD59_RS01970 (WP_286239250.1, 681 aa), QUD59_RS02060 (WP_286239268.1, 507 aa), QUD59_RS02120 (WP_286239278.1, 485 aa), QUD59_RS02580 (WP_286239391.1, 477 aa), QUD59_RS03050 (WP_286239505.1, 486 aa), QUD59_RS05950 (WP_286240201.1, 476 aa), QUD59_RS07080 (WP_286240472.1, 483 aa), QUD59_RS07240 (WP_286240514.1, 499 aa), QUD59_RS07675 (WP_286240618.1, 485 aa), QUD59_RS08280 (WP_286240766.1, 497 aa), QUD59_RS08850 (WP_286240919.1, 498 aa), QUD59_RS13165 (WP_286237541.1, 483 aa), QUD59_RS14465 (WP_286237839.1, 481 aa), QUD59_RS15500 (WP_286238080.1, 496 aa), QUD59_RS17150 (WP_286238472.1, 506 aa)
  (1) succinate semialdehyde + NADP(+) + H2O = succinate + NADPH + 2 H(+). (2) succinate semialdehyde + NAD(+) + H2O = succinate + NADH + 2 H(+)
- PutA, Proline dehydrogenase (COG0506; EC 1.5.5.2): QUD59_RS02195 (WP_286239296.1, 1042 aa), QUD59_RS08815 (WP_286240909.1, 1136 aa)
  L-proline + a quinone = (S)-1-pyrroline-5-carboxylate + a quinol + H(+)
